Peptidoglycan biosynthesis in Rhodovulum kholense

Class: Cell wall biogenesis. Proteins placed by automatic annotation (unreviewed entries).

Member: D-alanine--D-alanine ligase (EC 6.3.2.4). Genes: ddl (C8N38_110154, A0A8E2VKI3)
  2 D-alanine + ATP = D-alanyl-D-alanine + ADP + phosphate + H(+) [RHEA:11224]
Member: UDP-N-acetylmuramate dehydrogenase (EC 1.3.1.98). Genes: murB (C8N38_110153, A0A8E2VIW8)
  UDP-N-acetyl-alpha-D-muramate + NADP(+) = UDP-N-acetyl-3-O-(1-carboxyvinyl)-alpha-D-glucosamine + NADPH + H(+) [RHEA:12248]
Member: glutamate racemase (EC 5.1.1.3). Genes: murI (C8N38_10129, A0A8E2VPI2)
  L-glutamate = D-glutamate [RHEA:12813]
Member: UDP-N-acetylmuramoyl-L-alanine--D-glutamate ligase (EC 6.3.2.9). Genes: murD (C8N38_11476, A0A8E3API9)
  UDP-N-acetyl-alpha-D-muramoyl-L-alanine + D-glutamate + ATP = UDP-N-acetyl-alpha-D-muramoyl-L-alanyl-D-glutamate + ADP + phosphate + H(+) [RHEA:16429]
Member: UDP-N-acetylglucosamine 1-carboxyvinyltransferase (EC 2.5.1.7). Genes: murA (C8N38_12022, A0A8E2VGH3)
  phosphoenolpyruvate + UDP-N-acetyl-alpha-D-glucosamine = UDP-N-acetyl-3-O-(1-carboxyvinyl)-alpha-D-glucosamine + phosphate [RHEA:18681]
Member: UDP-N-acetylmuramate--L-alanine ligase (EC 6.3.2.8). Genes: murC (C8N38_110149, A0A8E2VK88)
  UDP-N-acetyl-alpha-D-muramate + L-alanine + ATP = UDP-N-acetyl-alpha-D-muramoyl-L-alanine + ADP + phosphate + H(+) [RHEA:23372]
Member: UDP-N-acetylmuramoyl-L-alanyl-D-glutamate--2,6-diaminopimelate ligase (EC 6.3.2.13). Genes: murE (C8N38_11472, A0A8E2VHF0)
  UDP-N-acetyl-alpha-D-muramoyl-L-alanyl-D-glutamate + meso-2,6-diaminopimelate + ATP = UDP-N-acetyl-alpha-D-muramoyl-L-alanyl-gamma-D-glutamyl-meso-2,6-diaminopimelate + ADP + phosphate + H(+) [RHEA:23676]
Member: peptidoglycan glycosyltransferase (EC 2.4.99.28). Genes: mtgA (C8N38_12142, A0A8E2VGF2), C8N38_11527 (A0A8E2VH15), C8N38_101121 (A0A8E2VNL5), mrdB (C8N38_11411, A0A8E3APH1), C8N38_108178 (A0A8E3ARC4)
  [GlcNAc-(1->4)-Mur2Ac(oyl-L-Ala-gamma-D-Glu-L-Lys-D-Ala-D-Ala)](n)-di-trans,octa-cis-undecaprenyl diphosphate + beta-D-GlcNAc-(1->4)-Mur2Ac(oyl-L-Ala-gamma-D-Glu-L-Lys-D-Ala-D-Ala)-di-trans,octa-cis-undecaprenyl diphosphate = [GlcNAc-(1->4)-Mur2Ac(oyl-L-Ala-gamma-D-Glu-L-Lys-D-Ala-D-Ala)](n+1)-di-trans,octa-cis-undecaprenyl diphosphate + di-trans,octa-cis-undecaprenyl diphosphate + H(+) [RHEA:23708]
Member: UDP-N-acetylmuramoyl-tripeptide--D-alanyl-D-alanine ligase (EC 6.3.2.10). Genes: murF (C8N38_11473, A0A8E2VH94)
  D-alanyl-D-alanine + UDP-N-acetyl-alpha-D-muramoyl-L-alanyl-gamma-D-glutamyl-meso-2,6-diaminopimelate + ATP = UDP-N-acetyl-alpha-D-muramoyl-L-alanyl-gamma-D-glutamyl-meso-2,6-diaminopimeloyl-D-alanyl-D-alanine + ADP + phosphate + H(+) [RHEA:28374]
Member: phospho-N-acetylmuramoyl-pentapeptide-transferase (EC 2.7.8.13). Genes: mraY (C8N38_11474, A0A8E3APH4)
  UDP-N-acetyl-alpha-D-muramoyl-L-alanyl-gamma-D-glutamyl-meso-2,6-diaminopimeloyl-D-alanyl-D-alanine + di-trans,octa-cis-undecaprenyl phosphate = di-trans,octa-cis-undecaprenyl diphospho-N-acetyl-alpha-D-muramoyl-L-alanyl-D-glutamyl-meso-2,6-diaminopimeloyl-D-alanyl-D-alanine + UMP [RHEA:28386]
Member: undecaprenyldiphospho-muramoylpentapeptide beta-N-acetylglucosaminyltransferase (EC 2.4.1.227). Genes: murG (C8N38_110148, A0A8E2VJ26)
  di-trans,octa-cis-undecaprenyl diphospho-N-acetyl-alpha-D-muramoyl-L-alanyl-D-glutamyl-meso-2,6-diaminopimeloyl-D-alanyl-D-alanine + UDP-N-acetyl-alpha-D-glucosamine = di-trans,octa-cis-undecaprenyl diphospho-[N-acetyl-alpha-D-glucosaminyl-(1->4)]-N-acetyl-alpha-D-muramoyl-L-alanyl-D-glutamyl-meso-2,6-diaminopimeloyl-D-alanyl-D-alanine + UDP + H(+) [RHEA:31227]
Other members. Genes: C8N38_12919 (A0A8E2VGK7), C8N38_108106 (A0A8E2VIV4), murJ (C8N38_10795, A0A8E2VJ73), C8N38_10330 (A0A8E2VLY4), C8N38_101457 (A0A8E2VN50), murJ (C8N38_112128, A0A8E3AQR5), C8N38_104147 (A0A8E3AR38), C8N38_104149 (A0A8E3ARJ3)
